# External stimuli response > pathogen > pattern-triggered immunity (PTI) network > fungal elicitor response > chitin receptor protein kinase (CEBiP)

Organism: Carica papaya
Source: MapMan bin assignment (PLAZA 5.0)

Genes assigned to this bin (1):
- Cpa.g.sc20.188

Identifier: 26.9.1.2.2
Parent bin: External stimuli response > pathogen > pattern-triggered immunity (PTI) network > fungal elicitor response
